Organism: Erigeron canadensis
Source: MapMan bin assignment (PLAZA 5.0)

Genes assigned to this bin (1):
- ECA248G1395

MapMan bin: Coenzyme metabolism > iron-sulfur cluster assembly machinery > cytosolic CIA system > transfer phase > assembly factor (NAR1)
Identifier: 7.11.3.2.4
Parent bin: Coenzyme metabolism > iron-sulfur cluster assembly machinery > cytosolic CIA system > transfer phase
